FMN biosynthesis in Illadopsis cleaveri

Class: Cofactor biosynthesis. Proteins placed by automatic annotation (unreviewed entries).

Other members. Genes: Rfk (ILLCLE_R12849, A0A7L1BR35)
